Acylcarnitine 3-Methyltetradecanoylcarnitine (SMP0123631, PW125087)

Organism: Homo sapiens
Category: Metabolic

Description
3-Methyltetradecanoylcarnitine is an acylcarnitine. The general role of acylcarnitines is to transport acyl-groups, organic acids and fatty acids, from the cytoplasm into the mitochondria so that they can be broken down to produce energy. As part of this process, 3-methyltetradecanoic acid is first transported into the cell via the long-chain fatty acid transport protein 1 (FATP1). Once inside the cell it undergoes a reaction to form an acyl-CoA derivative called 3-methyltetradecanoyl-CoA. This reaction is facilitated by the long-chain fatty-acid CoA ligase 1 protein, which adds a CoA moiety to appropriate acyl groups. Many acyl-CoA groups will then further react with other zwitterionic compounds such as carnitine (to form acylcarnitines) and amino acids (to form acyl amides). The carnitine needed to form acylcarnitines inside the cell is transported into the cell by the organic cation/carnitine transporter 2. In forming an acylcarnitine derivative, 3-methyltetradecanoyl-CoA reacts with L-carnitine to form 3-methyltetradecanoylcarnitine. This reaction is catalyzed by carnitine O-palmitoyltransferase. This enzyme resides in the mitochondrial outer membrane. While this reaction takes place, the 3-methyltetradecanoylcarnitine is moved into the mitochondrial intermembrane space. Following the reaction, the newly synthesized acylcarnitine is transported into the mitochondrial matrix by a mitochondrial carnitine/acylcarnitine carrier protein found in the mitochondrial inner membrane. Once in the matrix, 3-methyltetradecanoylcarnitine can react with the carnitine O-palmitoyltransferase 2 enzyme found in the mitochondrial inner membrane to once again form 3-methyltetradecanoyl-CoA and L-carnitine. 3-Methyltetradecanoyl-CoA then enters into the mitochondrial beta-oxidation pathway to form aceytl-CoA. Acetyl-CoA can go on to enter the TCA cycle, or it can react with L-carnitine to form L-acetylcarnitine in a reaction catalyzed by Carnitine O-acetyltransferase. This reaction can occur in both directions, and L-acetylcarnitine and CoA can react to form acetyl-CoA and L-carnitine in certain circumstances. Finally, acetyl-CoA in the cytosol can be catalyzed by acetyl-CoA carboxylase 1 to form malonyl-CoA, which inhibits the action of carnitine O-palmitoyltransferase 1, thereby preventing 3-methyltetradecanoylcarnitine from forming and thereby preventing it from being transported into the mitochondria.

Proteins
Carnitine O-palmitoyltransferase 1, liver isoform (CPT1A, P50416); Long-chain fatty acid transport protein 1 (SLC27A1, Q6PCB7); Mitochondrial carnitine/acylcarnitine carrier protein (SLC25A20, O43772); Long-chain-fatty-acid--CoA ligase 1 (ACSL1, P33121); Acetyl-CoA carboxylase 1 (ACACA, Q13085); Malonyl-CoA decarboxylase, mitochondrial (MLYCD, O95822); Carnitine O-palmitoyltransferase 2, mitochondrial (CPT2, P23786); Carnitine O-acetyltransferase (CRAT, P43155); Transporter

Genes in the diagram
SLC22A5

Compounds and other labels in the diagram
Acetyl-CoA; Adenosine monophosphate; Adenosine triphosphate; Biotin; Carbon dioxide; Coenzyme A; Fatty Acids; L-Acetylcarnitine; L-Carnitine; Magnesium; Malonyl-CoA; Manganese; Pyrophosphate

Reactions among these elements
1. Malonyl-CoA => Acetyl-CoA + Carbon dioxide; catalyst: Malonyl-CoA decarboxylase, mitochondrial (MLYCD)
2. Acetyl-CoA + L-Carnitine <=> L-Acetylcarnitine + Coenzyme A; catalyst: Carnitine O-acetyltransferase (CRAT)
3. L-Acetylcarnitine + L-Carnitine => Acetyl-CoA + Coenzyme A; catalyst: Carnitine O-acetyltransferase (CRAT)
4. Acetyl-CoA => Malonyl-CoA; catalyst: Acetyl-CoA carboxylase 1 (ACACA)

References
PMID 1607358, PMID 8584017, PMID 14702039, PMID 12189492, PMID 7892212